Transport, extracellular in Bordetella bronchialis AU3182
Subsystem of EMBL GEMs Bordetella bronchialis AU3182, a genome-scale metabolic model of Bordetella bronchialis AU3182. It holds 27 reactions and 13 genes.
The model file names no subsystems; reactions are grouped by the subsystem or pathway that their identifiers have in BiGG, VMH, KEGG or MetaCyc, so a group may be only a fragment of its pathway.

- Acetaldehyde [extracellular space] ⇌ Acetaldehyde [cytosol]. Acetaldehyde reversible transport, spontaneous (no gene).
- N-Acetylneuraminate [extracellular space] + H+ [extracellular space] → N-Acetylneuraminate [cytosol] + H+ [cytosol]. N-acetylneuraminate proton symport, encoded by WP_066344261.1.
- 2-Oxoglutarate [extracellular space] + H+ [extracellular space] ⇌ 2-Oxoglutarate [cytosol] + H+ [cytosol]. 2 oxoglutarate reversible transport via symport, encoded by WP_066347394.1.
- L-Arginine [extracellular space] ⇌ L-Arginine [cytosol]. ARGtiDF, encoded by WP_066344943.1.
- L-Aspartate [extracellular space] + 2 H+ [extracellular space] → L-Aspartate [cytosol] + 2 H+ [cytosol]. Aspartate transport via proton symport (2 H), encoded by WP_066352417.1.
- Benzoate [extracellular space] ⇌ Benzoate [cytosol]. Benzoate transport (diffusion), spontaneous (no gene).
- 1,5-Diaminopentane [cytosol] + H+ [extracellular space] + L-Lysine [extracellular space] → H+ [cytosol] + L-Lysine [cytosol] + 1,5-Diaminopentane [extracellular space]. Lysine/Cadaverine antiporter, no gene assigned.
- L-Lysine [extracellular space] ⇌ L-Lysine [cytosol]. LYStiDF, encoded by WP_066344943.1.
- CO2 [extracellular space] ⇌ CO2 [cytosol]. CO2 transporter via diffusion, spontaneous (no gene).
- Ethanolamine [extracellular space] ⇌ Ethanolamine [cytosol]. Ethanolamine transport via diffusion  extracellular, no gene assigned.
- Fumarate [extracellular space] + 2 H+ [extracellular space] → Fumarate [cytosol] + 2 H+ [cytosol]. Fumarate transport via proton symport (2 H), encoded by WP_066352417.1.
- H2O [extracellular space] ⇌ H2O [cytosol]. H2O transport via diffusion, encoded by WP_066353161.1 (can also be spontaneous).
- Hydrogen sulfide [extracellular space] ⇌ Hydrogen sulfide [cytosol]. H2St, spontaneous (no gene).
- H+ [extracellular space] + Potassium [extracellular space] → H+ [cytosol] + Potassium [cytosol]. Potassium reversible transport  via proton symport, encoded by WP_066349997.1 or WP_066359689.1.
- H+ [extracellular space] + Lactose [extracellular space] ⇌ H+ [cytosol] + Lactose [cytosol]. Lactose transport via proton symport, no gene assigned.
- 2 H+ [extracellular space] + L-Malate [extracellular space] → 2 H+ [cytosol] + L-Malate [cytosol]. Malate transport via proton symport (2 H), encoded by WP_066352417.1.
- H+ [extracellular space] + Melibiose [extracellular space] → H+ [cytosol] + Melibiose [cytosol]. Melibiose transport in via symport, no gene assigned.
- Sodium [cytosol] + H+ [extracellular space] → H+ [cytosol] + Sodium [extracellular space]. Sodium proton antiporter  HNA is 11, encoded by WP_066349408.1.
- Ammonium [extracellular space] ⇌ Ammonium [cytosol]. Ammonia reversible transport, encoded by WP_066347795.1 (can also be spontaneous).
- Nitric oxide [extracellular space] ⇌ Nitric oxide [cytosol]. NO transport (diffusion), no gene assigned.
- O2 [extracellular space] ⇌ O2 [cytosol]. O2 transport  diffusion, spontaneous (no gene).
- H+ [extracellular space] + L-Proline [extracellular space] ⇌ H+ [cytosol] + L-Proline [cytosol]. L proline reversible transport via proton symport, encoded by WP_066345073.1 or WP_082988491.1.
- Spermidine [cytosol] + H+ [extracellular space] → H+ [cytosol] + Spermidine [extracellular space]. Spermidine transport out via proton antiport, encoded by WP_066350979.1.
- 2 H+ [extracellular space] + Succinate [extracellular space] → 2 H+ [cytosol] + Succinate [cytosol]. Succinate transport via proton symport (2 H), encoded by WP_066352417.1.
- H+ [extracellular space] + Xanthosine [extracellular space] ⇌ H+ [cytosol] + Xanthosine [cytosol]. Xanthosine transport in via proton symport, no gene assigned.
- Ornithine [extracellular space] ⇌ Ornithine [cytosol]. Ornithine transport via diffusion, encoded by WP_066344943.1.
- Ornithine [cytosol] + Putrescine [extracellular space] ⇌ Putrescine [cytosol] + Ornithine [extracellular space]. Putrescine/ornithine antiporter, encoded by WP_082993485.1.

Genes: WP_066344261.1, WP_066347394.1, WP_066344943.1, WP_066352417.1, WP_066353161.1, WP_066349997.1, WP_066359689.1, WP_066349408.1, WP_066347795.1, WP_066345073.1, WP_082988491.1, WP_082993485.1, WP_066350979.1